A KEGG organism pathway
Organism: Streptomyces prasinus (Prokaryotes > Bacteria > Actinomycetota > Streptomyces)
Projected from a reference pathway through KEGG orthologs, so not all of it need apply to this organism.

[Reactions]
  cis-4-Hydroxy-D-proline => 1-Pyrroline-4-hydroxy-2-carboxylate. cis-4-Hydroxy-D-proline + Oxygen <=> 1-Pyrroline-4-hydroxy-2-carboxylate + Hydrogen peroxide (R04221, EC 1.4.3.3). Catalysed by D-amino-acid oxidase: CP972_30860.
  D-Arginine => D-Ornithine. D-Arginine + H2O <=> D-Ornithine + Urea (R02458, EC 3.5.3.10). Catalysed by guanidinobutyrase / D-arginase: speB (CP972_13210).
  D-Ornithine => 5-Amino-2-oxopentanoic acid. D-Ornithine + H2O + Oxygen <=> 5-Amino-2-oxopentanoic acid + Ammonia + Hydrogen peroxide (R02457, EC 1.4.3.3). Catalysed by D-amino-acid oxidase: CP972_30860.
  D-Arginine => 5-Guanidino-2-oxopentanoate. D-Arginine + H2O + Oxygen <=> 5-Guanidino-2-oxopentanoate + Ammonia + Hydrogen peroxide (R02923, EC 1.4.3.3). Catalysed by D-amino-acid oxidase: CP972_30860.
  L-Alanine <=> D-Alanine (R00401, EC 5.1.1.1). Catalysed by alanine racemase: alr (CP972_21580).
  D-Alanine => D-Alanyl-D-alanine. ATP + 2 D-Alanine <=> ADP + Orthophosphate + D-Alanyl-D-alanine (R01150, EC 6.3.2.4). Catalysed by D-alanine-D-alanine ligase: CP972_25260.
  D-Glutamine => D-Glutamate. D-Glutamine + H2O <=> D-Glutamate + Ammonia (R01579, EC 3.5.1.2). Catalysed by phosphoribosylformylglycinamidine synthase subunit PurQ / glutaminase: purQ (CP972_17355).
  D-Glutamate => UDP-N-acetylmuramoyl-L-alanyl-D-glutamate. ATP + UDP-N-acetylmuramoyl-L-alanine + D-Glutamate <=> ADP + Orthophosphate + UDP-N-acetylmuramoyl-L-alanyl-D-glutamate (R02783, EC 6.3.2.9). Catalysed by UDP-N-acetylmuramoylalanine--D-glutamate ligase: CP972_09570.
  L-Glutamate <=> D-Glutamate (R00260, EC 5.1.1.3). Catalysed by glutamate racemase: CP972_04680.
  D-Phenylalanine => Phenylpyruvate. D-Phenylalanine + H2O + Quinone <=> Phenylpyruvate + Ammonia + Hydroquinone (R01374, EC 1.4.5.1). Catalysed by D-amino-acid dehydrogenase: CP972_02480.
  D-Proline => 1-Pyrroline-2-carboxylate. D-Proline + Oxygen <=> 1-Pyrroline-2-carboxylate + Hydrogen peroxide (R02894, EC 1.4.3.3). Catalysed by D-amino-acid oxidase: CP972_30860.
  LL-2,6-Diaminoheptanedioate <=> meso-2,6-Diaminoheptanedioate (R02735, EC 5.1.1.7). Catalysed by diaminopimelate epimerase: CP972_26185.
  meso-2,6-Diaminoheptanedioate => L-Lysine. meso-2,6-Diaminoheptanedioate <=> L-Lysine + CO2 (R00451, EC 4.1.1.20). Catalysed by diaminopimelate decarboxylase: CP972_14710, lysA (CP972_24310).

Name of this pathway: D-Amino acid metabolism - Streptomyces prasinus
KEGG pathway spra00470
Class: Metabolism > Metabolism of other amino acids
